Organism: Trinickia caryophylli. Proteins placed by automatic annotation (unreviewed entries).

Other members. Genes: efp (SAMN06295900_10479, A0A1X7DVD3)

Pathway: polypeptide chain elongation (protein biosynthesis) in Trinickia caryophylli.
